Glycolysis in Thermoanaerobacter italicus Ab9

Genome GCF_000025645.1 (Clostridia); 11 of 18 orthologous groups present.

- Pgi, Glucose-6-phosphate isomerase (COG0166; EC 5.3.1.9): THIT_RS08025 (WP_012995583.1, 451 aa)
- PfkA, 6-phosphofructokinase, ATP- or PPi-dependent (COG0205; EC 2.7.1.11;EC 2.7.1.90): THIT_RS01330 (WP_012994417.1, 339 aa), THIT_RS08160 (WP_012995608.1, 321 aa)
- RbsK, 6-phosphofructokinase, ribokinase family (COG0524; EC 2.7.1.11): THIT_RS00950 (WP_004399919.1, 315 aa), THIT_RS01475 (WP_003869897.1, 367 aa), THIT_RS08430 (WP_012995657.1, 322 aa), THIT_RS08680 (WP_245522809.1, 319 aa), THIT_RS10540 (WP_012996021.1, 319 aa), THIT_RS12640 (WP_245522881.1, 169 aa)
- Fba, Fructose bisphosphate aldolase, class II (COG0191; EC 4.1.2.13): THIT_RS00640 (WP_012994295.1, 283 aa), THIT_RS01355 (WP_012994421.1, 283 aa), THIT_RS07900 (WP_012995557.1, 308 aa)
- TpiA, Triosephosphate isomerase (COG0149; EC 5.3.1.1): THIT_RS07785 (WP_083761139.1, 248 aa)
- GapA, Glyceraldehyde-3-phosphate dehydrogenase (COG0057; EC 1.2.1.12): THIT_RS07795 (WP_012995537.1, 335 aa)
- Pgk, 3-phosphoglycerate kinase (COG0126; EC 2.7.2.3): THIT_RS07790 (WP_012995536.1, 393 aa)
- GpmA, Phosphoglycerate mutase, BPG-dependent (COG0588; EC 5.4.2.11): THIT_RS10790 (WP_012996062.1, 251 aa)
- GpmI, Phosphoglycerate mutase, BPG-independent (COG0696; EC 5.4.2.12): THIT_RS07780 (WP_012995534.1, 514 aa)
- Eno, Enolase (COG0148; EC 4.2.1.11): THIT_RS07775 (WP_012995533.1, 429 aa)
- PykF, Pyruvate kinase (COG0469; EC 2.7.1.40): THIT_RS08155 (WP_012995607.1, 583 aa)
Not found in this genome: Glk (COG0837), Hxk (COG5026), OxdD (COG2140), Pfk2 (COG4809), Fba1 (COG3588), FbaB (COG1830), ApgM (COG3635)
